# Carotenoid biosynthesis - Mycobacterium florentinum
KEGG pathway mfj00906
Organism: Mycobacterium florentinum (Prokaryotes > Bacteria > Actinomycetota > Mycobacterium)
Genes are placed on KEGG's reference pathway by orthology. The organism may not use every step.
Class: Metabolism > Metabolism of terpenoids and polyketides

Reactions:
15-cis-Phytoene => all-trans-Phytofluene. 15-cis-Phytoene + Acceptor <=> all-trans-Phytofluene + Reduced acceptor (R09692, EC 1.3.99.28, 1.3.99.29, 1.3.99.31). Catalysed by phytoene desaturase: MFLOJ_57790.
all-trans-Phytofluene => all-trans-zeta-Carotene. all-trans-Phytofluene + Acceptor <=> all-trans-zeta-Carotene + Reduced acceptor (R04787, EC 1.3.99.28, 1.3.99.29, 1.3.99.31). Catalysed by phytoene desaturase: MFLOJ_57790.
all-trans-zeta-Carotene => all-trans-Neurosporene. all-trans-zeta-Carotene + Reduced acceptor + Oxygen <=> all-trans-Neurosporene + 2 H2O + Acceptor (R04798, EC 1.3.99.26, 1.3.99.28, 1.3.99.31). Catalysed by phytoene desaturase: MFLOJ_57790.
all-trans-Neurosporene => Lycopene. all-trans-Neurosporene + Reduced acceptor + Oxygen <=> Lycopene + Acceptor + 2 H2O (R04800, EC 1.3.99.26, 1.3.99.31). Catalysed by phytoene desaturase: MFLOJ_57790.
